Aromatic amino acid biosynthesis in Lacipirellula parvula PX69

Genome GCF_009177095.1 (Planctomycetota); 18 of 23 orthologous groups present.

- AroGA, 3-deoxy-D-arabino-heptulosonate 7-phosphate (DAHP) synthase (COG2876; EC 2.5.1.54): PLANPX_RS09145 (WP_152098433.1, 338 aa), PLANPX_RS16060 (WP_232536142.1, 322 aa)
- AroB, 3-dehydroquinate synthetase (COG0337; EC 4.2.3.4): PLANPX_RS25660 (WP_152101477.1, 363 aa)
- AroD, 3-dehydroquinate dehydratase (COG0710; EC 4.2.1.10): PLANPX_RS16125 (WP_152099721.1, 521 aa)
- AroE, Shikimate 5-dehydrogenase (COG0169; EC 1.1.1.25): PLANPX_RS16125 (WP_152099721.1, 521 aa), PLANPX_RS25210 (WP_152101393.1, 287 aa)
- AroK, Shikimate kinase (COG0703; EC 2.7.1.71): PLANPX_RS16130 (WP_152099722.1, 175 aa)
- AroA, 5-enolpyruvylshikimate-3-phosphate synthase (COG0128; EC 2.5.1.19): PLANPX_RS13540 (WP_152099246.1, 431 aa)
- AroC, Chorismate synthase (COG0082; EC 4.2.3.5): PLANPX_RS21610 (WP_152100732.1, 379 aa)
- PheA, Chorismate mutase (COG1605; EC 5.4.99.5): PLANPX_RS09170 (WP_152098438.1, 376 aa)
- AroH, Chorismate mutase AroH (COG4401; EC 5.4.99.5): PLANPX_RS07085 (WP_152098057.1, 142 aa)
- PheA2, Prephenate dehydratase (COG0077; EC 4.2.1.51): PLANPX_RS09170 (WP_152098438.1, 376 aa)
- TyrA, Prephenate dehydrogenase (COG0287; EC 1.3.1.12): PLANPX_RS03800 (WP_152097440.1, 287 aa)
- TrpE, Anthranilate/para-aminobenzoate synthases component I (COG0147): PLANPX_RS11950 (WP_152098956.1, 482 aa), PLANPX_RS18880 (WP_152100234.1, 511 aa)
- PabA, Anthranilate/para-aminobenzoate synthase component II (glutamine amidotransferase) (COG0512): PLANPX_RS00910 (WP_152101749.1, 193 aa), PLANPX_RS11945 (WP_152098955.1, 221 aa)
- TrpD, Anthranilate phosphoribosyltransferase glycosyltransferase domain (COG0547; EC 2.4.2.18): PLANPX_RS20435 (WP_152100518.1, 340 aa)
- TrpF, Phosphoribosylanthranilate isomerase (COG0135; EC 5.3.1.24): PLANPX_RS05880 (WP_152097836.1, 227 aa)
- TrpC, Indole-3-glycerol phosphate synthase (COG0134; EC 4.1.1.48): PLANPX_RS05035 (WP_152097676.1, 261 aa)
- TrpA, Tryptophan synthase alpha chain (COG0159; EC 4.2.1.20): PLANPX_RS02685 (WP_152097232.1, 268 aa)
- TrpB, Tryptophan synthase beta chain (COG0133; EC 4.2.1.20): PLANPX_RS02695 (WP_152101774.1, 408 aa)
Not found in this genome: AroG1 (COG0722), AroG2 (COG3200), AroQ (COG0757), AroK2 (COG1685), TrpB2 (COG1350)
